Pathway: C5-Branched dibasic acid metabolism - Vibrio iocasae
KEGG pathway vic00660
Organism: Vibrio iocasae (Prokaryotes > Bacteria > other Gammaproteobacteria > Vibrio)
The steps and any description are KEGG's general ones. This genome's genes are matched to them by orthology.
Only part of this genome's gene assignments is listed here.
Class: Metabolism > Carbohydrate metabolism

## Isoleucine biosynthesis, pyruvate => 2-oxobutanoate (module M00535, partly present)
1. Pyruvate => (R)-2-Methylmalate. Reaction R07399.
2. (R)-2-Methylmalate <=> 2-Methylmaleate. (R)-2-Methylmalate <=> 2-Methylmaleate + H2O (R03896, EC 4.2.1.35). Catalysed by 3-isopropylmalate/(R)-2-methylmalate dehydratase large subunit: leuC (SNR28_11110); 3-isopropylmalate/(R)-2-methylmalate dehydratase small subunit: leuD (SNR28_11105).
3. 2-Methylmaleate <=> D-erythro-3-Methylmalate. 2-Methylmaleate + H2O <=> D-erythro-3-Methylmalate (R03898, EC 4.2.1.35). Catalysed by 3-isopropylmalate/(R)-2-methylmalate dehydratase large subunit: leuC; 3-isopropylmalate/(R)-2-methylmalate dehydratase small subunit: leuD.
4. D-erythro-3-Methylmalate <=> 2-Oxobutanoate. 2-Oxobutanoate + CO2 + NADH + H+ <=> D-erythro-3-Methylmalate + NAD+ (R00994, EC 1.1.1.85). Catalysed by 3-isopropylmalate dehydrogenase: leuB (SNR28_11115).

## Further reactions
* Pyruvate => (S)-2-Acetolactate. (S)-2-Acetolactate + CO2 <=> 2 Pyruvate (R00226, EC 2.2.1.6). Catalysed by acetolactate synthase I/III small subunit: ilvN (SNR28_11205); acetolactate synthase II small subunit: ilvM (SNR28_26680).
* L-threo-3-Methylaspartate <=> L-Glutamate (R00262, EC 5.4.99.1). Catalysed by methylaspartate mutase sigma subunit: glmS (SNR28_07870).
* Itaconate <=> Itaconyl-CoA. ATP + Itaconate + CoA <=> ADP + Orthophosphate + Itaconyl-CoA (R02404, EC 6.2.1.5). Catalysed by succinyl-CoA synthetase alpha subunit: sucD (SNR28_13855); succinyl-CoA synthetase beta subunit: sucC (SNR28_13850).
